L-tryptophan biosynthesis in Chlamydomonas schloesseri

Class: Amino-acid biosynthesis. Proteins placed by automatic annotation (unreviewed entries).

Sub-pathway: L-tryptophan from chorismate
Step 4 of 5: indole-3-glycerol-phosphate synthase (EC 4.1.1.48). Genes: HYH02_014134 (A0A835SL62), HYH02_010753 (A0A835T7P0)
  1-(2-carboxyphenylamino)-1-deoxy-D-ribulose 5-phosphate + H(+) = (1S,2R)-1-C-(indol-3-yl)glycerol 3-phosphate + CO2 + H2O [RHEA:23476]
Step 5 of 5: tryptophan synthase (EC 4.2.1.20). Genes: HYH02_001677 (A0A836BBD1), HYH02_000929 (A0A836BDU7)
  (1S,2R)-1-C-(indol-3-yl)glycerol 3-phosphate + L-serine = D-glyceraldehyde 3-phosphate + L-tryptophan + H2O [RHEA:10532]

Not placed at a step:
Other members. Genes: HYH02_011650 (A0A835TDZ5), HYH02_001849 (A0A836BBL1)
